Reactions with no subsystem in Runella zeae DSM 19591
Subsystem of EMBL GEMs Runella zeae DSM 19591, a genome-scale metabolic model of Runella zeae DSM 19591. It holds 15 reactions and 12 genes.

reaction | equation | compartment | EC | gene rule | PMID
Alcohol dehydrogenase (propanol) | NAD+ + 1-Propanol <-> H+ + NADH + Propanal | cytosol | 1.1.1.202 | WP_028666874.1 | -
Arsenate reductase (thioredoxin) | Arsenate + Reduced thioredoxin -> Arsenite + H2O + Oxidized thioredoxin | cytosol | 1.20.4.4 | WP_028664789.1 | -
CYSS2 | O-Acetyl-L-serine + Thiosulfate -> Acetate + S-Sulfo-L-cysteine | cytosol | 2.5.1.47 | WP_028667194.1 | -
Cysteine transaminase irreversible | L-Glutamate + Mercaptopyruvate -> 2-Oxoglutarate + L-Cysteine | cytosol | 2.6.1.3 | - | -
Biomass reaction | 0.000215957 10-Formyltetrahydrofolate + 0.497466 L-Alanine + 0.000215957 S-Adenosyl-L-methionine + 0.286451 L-Arginine + 0.233442 L-Asparagine + 0.233442 L-Aspartate + 52.4155 ATP + 0.00504062 Calcium + 0.00504062 Chloride + 0.000557809 CoA + 9.68419e-05 Co2+ + 0.129292 CTP + 0.000686609 Cu2+ + 0.0886878 L-Cysteine + 0.0253397 DATP + 0.0261638 DCTP + 0.0261638 DGTP + 0.0253397 DTTP + 0.000215957 FAD + 0.00650293 Fe2+ + 0.00756142 Fe3+ + 0.254849 L-Glutamine + 0.254849 L-Glutamate + 0.59329 Glycine + 0.208303 GTP + 47.0666 H2O + 0.0917461 L-Histidine + 0.281354 L-Isoleucine + 0.189029 Potassium + 0.436303 L-Leucine + 0.332324 L-Lysine + 0.148832 L-Methionine + 0.00840103 Magnesium + 0.000215957 5,10-Methylenetetrahydrofolate + 0.000669178 Mn2+ + 9.68419e-05 Menaquinol 8 + 0.00177318 NAD+ + 0.000432883 NADP+ + 0.179414 L-Phenylalanine + 0.214074 L-Proline + 0.000215957 Pyridoxal 5'-phosphate + 0.000215957 Riboflavin + 0.208977 L-Serine + 0.004201 Sulfate + 0.000215957 5,6,7,8-Tetrahydrofolate + 0.000215957 Thiamine diphosphate + 0.245675 L-Threonine + 0.0550478 L-Tryptophan + 0.133541 L-Tyrosine + 0.0968419 Undecaprenyl-diphospho-N-acetylmuramoyl-(N-acetylglucosamine)-L-ala-D-glu-meso-2,6-diaminopimeloyl-D-ala-D-ala + 0.139553 UTP + 0.409798 L-Valine + 0.000330231 Zinc -> 52.2462 ADP + 52.2462 H+ + 52.242 Phosphate + 0.749462 Diphosphate | cytosol | - | - | -
3 hydroxyacyl CoA dehydratase  3 hydroxydodecanoyl CoA | (S)-3-Hydroxydodecanoyl-CoA <-> H2O + Trans Dodec 2 enoyl CoA | cytosol | - | - | -
Glutathione peroxidase | Oxidized glutathione + 2 H2O <-> 2 Reduced glutathione + Hydrogen peroxide | extracellular space | - | WP_028664687.1 | -
3 hydroxyacyl CoA dehydrogenase  acetoacetyl CoA | Acetoacetyl-CoA + H+ + NADH <-> NAD+ + S 3 Hydroxybutyryl CoA | cytosol | - | WP_028664311.1 or WP_028664382.1 | -
3 hydroxyacyl CoA dehydratase  3 hydroxybutanoyl CoA | S 3 Hydroxybutyryl CoA <-> Crotonoyl-CoA + H2O | cytosol | - | - | -
IMP cyclohydrolase | 5-Formamido-1-(5-phospho-D-ribosyl)imidazole-4-carboxamide -> H2O + IMP | cytosol | 3.5.4.10 | WP_028663667.1 | -
3-ketoacyl-CoA thiolase | 3-Oxohexanoyl-CoA + CoA -> Acetyl-CoA + Butanoyl-CoA | cytosol | 2.3.1.9 | WP_028663526.1 | -
Nicotinate phosphoribosyltransferase | Nicotinate D-ribonucleotide + Diphosphate <-> H+ + Nicotinate + 5-Phospho-alpha-D-ribose 1-diphosphate | cytosol | - | - | -
Phosphoglycerate kinase | 3-Phospho-D-glyceroyl phosphate + ADP <-> 3-Phospho-D-glycerate + ATP | cytosol | - | WP_028667427.1 | -
Phosphoglycerate mutase | 3-Phospho-D-glycerate <-> D-Glycerate 2-phosphate | cytosol | 5.4.2.12 | WP_028667825.1 or WP_051210705.1 | -
Xylose isomerase | D-Fructose -> D-Glucose | cytosol | 5.3.1.5 | WP_028668460.1 | -